Mismatch repair - Methylosinus trichosporium
KEGG pathway mtw03430
Organism: Methylosinus trichosporium (Prokaryotes > Bacteria > Alphaproteobacteria > Methylosinus)
Projected from a reference pathway through KEGG orthologs, so not all of it need apply to this organism.
Class: Genetic Information Processing > Replication and repair

DNA mismatch repair (MMR) is a highly conserved biological pathway that plays a key role in maintaining genomic stability. MMR corrects DNA mismatches generated during DNA replication, thereby preventing mutations from becoming permanent in dividing cells. MMR also suppresses homologous recombination and was recently shown to play a role in DNA damage signaling. Defects in MMR are associated with genome-wide instability, predisposition to certain types of cancer including HNPCC, resistance to certain chemotherapeutic agents, and abnormalities in meiosis and sterility in mammalian systems. The Escherichia coli MMR pathway has been extensively studied and is well characterized. In E. coli, the mismatch-activated MutS-MutL-ATP complex licenses MutH to incise the nearest unmethylated GATC sequence. UvrD and an exonuclease generate a gap. This gap is filled by pol III and DNA ligase. The GATC sites are then methylated by Dam. Several human MMR proteins have been identified based on their homology to E. coli MMR proteins. These include human homologs of MutS and MutL. Although E. coli MutS and MutL proteins are homodimers, human MutS and MutL homologs are heterodimers. The role of hemimethylated dGATC sites as a signal for strand discrimination is not conserved from E. coli to human. Human MMR is presumed to be nick-directed in vivo, and is thought to discriminate daughter and template strands using a strand-specific nick.

## Genes
* CQW49_16735: DNA mismatch repair protein MutS [K03555]
* CQW49_18190: DNA mismatch repair endonuclease MutL [K03572]
* CQW49_22400: ATP-dependent DNA helicase [K03657; EC 5.6.2.4]
* CQW49_17000: ATP-dependent DNA helicase [K03657; EC 5.6.2.4]
* CQW49_00610: exodeoxyribonuclease VII large subunit [K03601; EC 3.1.11.6]
* CQW49_11355: exodeoxyribonuclease VII small subunit [K03602; EC 3.1.11.6]
* recJ (CQW49_01305): single-stranded-DNA-specific exonuclease RecJ [K07462; EC 3.1.-.-]
* CQW49_04610: single-stranded DNA-binding protein [K03111]
* CQW49_07695: single-stranded DNA-binding protein [K03111]
* CQW49_22530: hypothetical protein [K03111]
* CQW49_01710: DNA polymerase III subunit alpha [K02337; EC 2.7.7.7]
* CQW49_19545: DNA polymerase III subunit beta [K02338; EC 2.7.7.7]
* dnaN (CQW49_07700): DNA polymerase III subunit beta [K02338; EC 2.7.7.7]
* CQW49_00670: DNA polymerase III subunit gamma/tau [K02343; EC 2.7.7.7]
* holA (CQW49_06520): DNA polymerase III subunit delta [K02340; EC 2.7.7.7]
* CQW49_01325: DNA polymerase III subunit delta' [K02341; EC 2.7.7.7]
* dnaQ (CQW49_12800): DNA polymerase III subunit epsilon [K02342; EC 2.7.7.7]
* CQW49_20525: DNA polymerase III subunit chi [K02339; EC 2.7.7.7]
* CQW49_01055: NAD-dependent DNA ligase LigA [K01972; EC 6.5.1.2]
* CQW49_07465: DNA methyltransferase [K06223; EC 2.1.1.72]
* CQW49_07890: DNA methyltransferase [K06223; EC 2.1.1.72]
